Clusters of the STRING functional association network
Organism: Streptomyces globisporus C-1027

Mixed, incl. Helix_turn_helix isocitrate lyase regulation, and Acetyltransferase (GNAT) domain: WQO_RS24135, WQO_RS24150, WQO_RS24155, WQO_RS24160, WQO_RS24165, WQO_RS28790
Mostly uncharacterized, incl. NTF2-like domain superfamily, and NADH oxidation: WQO_RS01930, WQO_RS01935, WQO_RS01940, WQO_RS01945, WQO_RS07285, WQO_14160, WQO_14165, WQO_RS35035, WQO_RS14365, WQO_RS14370, WQO_RS14375, WQO_RS14380, WQO_RS15395, WQO_RS15400, WQO_RS15405, WQO_RS15410, WQO_RS15415, WQO_RS15420, WQO_RS17860, sigJ, WQO_RS17870, WQO_RS17875, WQO_RS17880, WQO_RS17885, WQO_RS17895, WQO_RS17900, WQO_RS17915, WQO_RS17920, WQO_RS18400, WQO_RS18405, WQO_RS18410, WQO_RS18840, WQO_RS18845, WQO_RS18855, WQO_RS18860, WQO_RS19060, WQO_RS19065, WQO_RS19620, WQO_RS33350, WQO_RS33355, WQO_RS33360
Mixed, incl. NADH oxidation, and NTF2-like domain superfamily: WQO_RS01930, WQO_RS01935, WQO_RS01940, WQO_RS01945, WQO_RS17860, sigJ, WQO_RS17870, WQO_RS17875, WQO_RS17880, WQO_RS17885, WQO_RS17895, WQO_RS17900, WQO_RS17915, WQO_RS17920, WQO_RS18840, WQO_RS18845, WQO_RS18855, WQO_RS18860, WQO_RS33350, WQO_RS33355, WQO_RS33360
Mixed, incl. NADH oxidation, and GntR, C-terminal: WQO_RS18840, WQO_RS18845, WQO_RS18855, WQO_RS18860, WQO_RS33350, WQO_RS33355, WQO_RS33360
Pyrimidine metabolism, and Adenosine deaminase: psuG, WQO_RS07745, WQO_RS08560, WQO_RS15895, upp, WQO_RS20305, WQO_RS21220, WQO_RS21265, WQO_RS22295, WQO_RS22300, add, WQO_RS22395, WQO_RS22430, psuG-2, WQO_RS32000
Indigoidine synthase A-like, and Pyrimidine nucleoside metabolic process: psuG, WQO_RS21220, WQO_RS22295, WQO_RS22300, WQO_RS22430, psuG-2
Mixed, incl. 2-amino-3-carboxymuconate-6-semialdehyde decarboxylase, and NADH oxidation: WQO_RS17860, sigJ, WQO_RS17870, WQO_RS17875, WQO_RS17880, WQO_RS17885
Mostly uncharacterized, incl. Zinc-binding dehydrogenase, and Pentapeptide repeat: WQO_RS07285, WQO_14160, WQO_14165, WQO_RS35035, WQO_RS15395, WQO_RS15400, WQO_RS15405, WQO_RS15410, WQO_RS15415, WQO_RS15420, WQO_RS18400, WQO_RS18405, WQO_RS18410, WQO_RS19060, WQO_RS19065, WQO_RS19620
Mixed, incl. Protein of unknown function DUF998, and Protein of unknown function DUF4287: WQO_14160, WQO_14165, WQO_RS35035, WQO_RS18400, WQO_RS18405, WQO_RS18410
Mixed, incl. Pentapeptide repeat, and FAD dependent oxidoreductase: WQO_RS15395, WQO_RS15400, WQO_RS15405, WQO_RS15410, WQO_RS19620
Mixed, incl. Methyltransferase domain, and Methyltransferase type 11: WQO_RS02030, WQO_RS09330, WQO_RS09360, WQO_RS09365, WQO_RS09370, WQO_RS09375, WQO_RS09380, WQO_RS09385, WQO_RS12780, WQO_RS12785, WQO_RS24395, WQO_RS24405, WQO_RS24410, WQO_RS24415, WQO_RS27760, WQO_RS27765, WQO_RS32945, WQO_RS32950, WQO_RS32955, WQO_RS32960
Mixed, incl. Methyltransferase domain, and Methyltransferase type 11: WQO_RS09330, WQO_RS09360, WQO_RS09365, WQO_RS09370, WQO_RS09375, WQO_RS09380, WQO_RS09385, WQO_RS12780, WQO_RS12785, WQO_RS24395, WQO_RS24405, WQO_RS24410, WQO_RS24415
Mixed, incl. Methyltransferase domain, and Six-hairpin glycosidase-like superfamily: WQO_RS09330, WQO_RS09370, WQO_RS09375, WQO_RS09380, WQO_RS09385
Mixed, incl. Methyltransferase domain, and P-aminobenzoate N-oxygenase AurF: WQO_RS12780, WQO_RS12785, WQO_RS24395, WQO_RS24405, WQO_RS24410, WQO_RS24415
Mixed, incl. Acetohydroxy acid isomeroreductase, NADPH-binding domain, and Sugar-phosphatase activity: WQO_RS02030, WQO_RS27760, WQO_RS27765, WQO_RS32945, WQO_RS32950, WQO_RS32955, WQO_RS32960
Mostly uncharacterized, incl. Activator, and Sodium/solute symporter: WQO_RS02535, WQO_RS02540, WQO_RS03680, WQO_RS06410, WQO_RS06415, WQO_RS06420, WQO_RS06425, WQO_RS06950, WQO_RS06955, WQO_RS06960, WQO_RS10120, cutA, WQO_RS10130, WQO_RS10135, WQO_RS10140, WQO_RS10145, WQO_RS14505, WQO_RS20925, WQO_RS24955, WQO_RS24960, WQO_RS24965, WQO_RS24970, WQO_RS27020, WQO_RS27025, WQO_RS27030, WQO_RS27035, WQO_RS29705, WQO_RS29710, WQO_RS31545, WQO_RS31550, WQO_RS31555, WQO_RS31560, WQO_RS31860, WQO_RS31865
Mixed, incl. Activator, and Sodium/solute symporter: WQO_RS02535, WQO_RS02540, WQO_RS06410, WQO_RS06415, WQO_RS06420, WQO_RS06425, WQO_RS06950, WQO_RS06955, WQO_RS06960, WQO_RS14505, WQO_RS24955, WQO_RS24960, WQO_RS24965, WQO_RS24970, WQO_RS27020, WQO_RS27025, WQO_RS27030, WQO_RS27035, WQO_RS29705, WQO_RS29710, WQO_RS31545, WQO_RS31550, WQO_RS31555, WQO_RS31560
Mixed, incl. Sodium/solute symporter, and Protein of unknown function DUF485: WQO_RS02535, WQO_RS02540, WQO_RS06950, WQO_RS06955, WQO_RS06960, WQO_RS27020, WQO_RS27025, WQO_RS29705, WQO_RS29710, WQO_RS31545, WQO_RS31550, WQO_RS31555, WQO_RS31560
Protein of unknown function DUF485, and Sodium/solute symporter: WQO_RS06950, WQO_RS06955, WQO_RS06960, WQO_RS27020, WQO_RS27025
Mixed, incl. Activator, and Single cache domain 3: WQO_RS06410, WQO_RS06415, WQO_RS06420, WQO_RS06425, WQO_RS14505, WQO_RS24960, WQO_RS24965, WQO_RS24970, WQO_RS27030, WQO_RS27035
Single cache domain 3, and Activator: WQO_RS24960, WQO_RS24965, WQO_RS24970, WQO_RS27030, WQO_RS27035
Mixed, incl. Gamma-glutamyl cyclotransferase-like, and Nitrogen regulatory PII-like, alpha/beta: WQO_RS10120, cutA, WQO_RS10130, WQO_RS10135, WQO_RS10140, WQO_RS10145
Mixed, incl. Transposase activity, and Cell wall organization: WQO_00500, WQO_00505, WQO_RS03135, WQO_RS03140, WQO_03235, WQO_RS03240, WQO_RS36670, WQO_03845, WQO_10200, WQO_10205, WQO_RS10205, WQO_14115, WQO_14120, WQO_19980, WQO_19985, WQO_RS19985, WQO_RS19990, WQO_24390, WQO_24395, WQO_RS25355, WQO_RS25360, WQO_RS25365, WQO_RS25370, WQO_RS25375, WQO_RS25385, gatC, gatA, WQO_RS25400, gatB, WQO_RS25410, WQO_RS25420, WQO_RS25425, WQO_RS25430, WQO_25440, WQO_25445, WQO_RS25450, WQO_RS25455, WQO_RS25460, WQO_RS25465, WQO_RS28045, WQO_RS29260, WQO_31365, WQO_31370, WQO_RS31365, WQO_RS31370, WQO_RS31375, WQO_33530, WQO_33535
Transposase activity, and Cell wall organization: WQO_00500, WQO_00505, WQO_03235, WQO_RS03240, WQO_RS36670, WQO_03845, WQO_10200, WQO_10205, WQO_RS10205, WQO_14115, WQO_14120, WQO_19980, WQO_19985, WQO_RS19985, WQO_RS19990, WQO_24390, WQO_24395, WQO_31365, WQO_31370, WQO_RS31365, WQO_RS31370, WQO_RS31375, WQO_33530, WQO_33535
Mixed, incl. Putative transposase IS4/IS5 family, and Transposase, IS4-like: WQO_00500, WQO_00505, WQO_03235, WQO_RS03240, WQO_RS36670, WQO_03845, WQO_10200, WQO_10205, WQO_RS10205, WQO_14115, WQO_14120, WQO_24390, WQO_24395, WQO_33530, WQO_33535
Mixed, incl. Putative transposase IS4/IS5 family, and Transposase, IS4-like: WQO_00500, WQO_00505, WQO_RS36670, WQO_03845, WQO_14115, WQO_14120, WQO_24390, WQO_24395, WQO_33530, WQO_33535
5-Nucleotidase/apyrase, and Adenosine deaminase: WQO_RS07745, WQO_RS08560, WQO_RS15895, add, WQO_RS32000
DDE transposase sub-family, and Transposase activity: WQO_RS36670, WQO_14115, WQO_14120, WQO_24390, WQO_24395
Mixed, incl. Pyridoxamine 5-phosphate oxidase, FMN-dependent, and DDE transposase retroviral integrase sub-family: WQO_31365, WQO_31370, WQO_RS31365, WQO_RS31370, WQO_RS31375
Mixed, incl. glutaminyl-tRNA synthase (glutamine-hydrolyzing) activity, and LOG family: WQO_RS25355, WQO_RS25360, WQO_RS25365, WQO_RS25370, WQO_RS25375, WQO_RS25385, gatC, gatA, WQO_RS25400, gatB, WQO_RS25410, WQO_RS25420, WQO_RS25425, WQO_RS25430, WQO_25440, WQO_25445
Mixed, incl. glutaminyl-tRNA synthase (glutamine-hydrolyzing) activity, and LOG family: WQO_RS25355, WQO_RS25360, WQO_RS25365, WQO_RS25370, WQO_RS25375, WQO_RS25385, gatC, gatA, WQO_RS25400, gatB
glutaminyl-tRNA synthase (glutamine-hydrolyzing) activity, and EAL domain superfamily: WQO_RS25385, gatC, gatA, WQO_RS25400, gatB
Mixed, incl. Phospholipid binding, and Acetyltransferase (GNAT) family: WQO_RS25420, WQO_RS25425, WQO_RS25430, WQO_25440, WQO_25445
Mixed, incl. Nicotinate and nicotinamide metabolism, and Riboflavin metabolic process: WQO_RS02245, WQO_RS03530, WQO_RS04970, ribH, ribBA, WQO_RS04995, WQO_RS05000, ribD, coaBC, coaE, nadA, nadE, panB, nadD, WQO_RS12410, WQO_RS12415, WQO_RS14275, WQO_RS15005, WQO_RS15020, WQO_RS15025, coaX, nadC, WQO_RS15040, panC, WQO_RS15050, WQO_RS15055, WQO_RS37410, lxmD, coaA, nudC, coaD, WQO_RS26475, WQO_RS26695, nrdR, panD
Quorum sensing, and SseB protein, C-terminal: WQO_RS03720, WQO_RS03725, WQO_RS03730, WQO_RS03735, WQO_RS04495, WQO_RS06030, WQO_RS22085, WQO_RS23415, WQO_RS23420, WQO_RS23425, WQO_RS23430, WQO_RS23435, WQO_RS23440, WQO_RS23445, WQO_RS23450, WQO_RS23455, WQO_RS23460, WQO_RS25235, WQO_RS25275, WQO_RS25280, WQO_RS25285, WQO_RS25290, WQO_RS25295, WQO_RS25300, WQO_RS25305, WQO_RS25310, WQO_RS25315, WQO_RS25320, WQO_RS25570, WQO_RS25575, WQO_RS25580, WQO_RS25585, WQO_RS25590, WQO_RS26500, WQO_RS26505, WQO_RS26510, WQO_RS26515, WQO_RS26520, WQO_RS32345, WQO_RS32350, WQO_RS32355, WQO_RS32360, WQO_RS32365
Quorum sensing: WQO_RS03720, WQO_RS03725, WQO_RS03730, WQO_RS03735, WQO_RS04495, WQO_RS06030, WQO_RS22085, WQO_RS23415, WQO_RS23420, WQO_RS23425, WQO_RS23430, WQO_RS23435, WQO_RS23440, WQO_RS23445, WQO_RS23450, WQO_RS23455, WQO_RS23460, WQO_RS25570, WQO_RS25575, WQO_RS25580, WQO_RS25585, WQO_RS25590, WQO_RS26500, WQO_RS26505, WQO_RS26510, WQO_RS26515, WQO_RS26520, WQO_RS32345, WQO_RS32350, WQO_RS32355, WQO_RS32360, WQO_RS32365
Mixed, incl. beta-Lactam resistance, and Peptide/nickel binding protein, MppA-type: WQO_RS03720, WQO_RS03725, WQO_RS03730, WQO_RS03735, WQO_RS04495, WQO_RS06030, WQO_RS22085, WQO_RS23415, WQO_RS23420, WQO_RS23425, WQO_RS23430, WQO_RS23435, WQO_RS23440, WQO_RS23445, WQO_RS23450, WQO_RS23455, WQO_RS23460, WQO_RS26500, WQO_RS26505, WQO_RS26510, WQO_RS26515, WQO_RS26520, WQO_RS32345, WQO_RS32350, WQO_RS32355, WQO_RS32360, WQO_RS32365
beta-Lactam resistance, and Peptide/nickel binding protein, MppA-type: WQO_RS03720, WQO_RS03725, WQO_RS03730, WQO_RS03735, WQO_RS04495, WQO_RS06030, WQO_RS22085, WQO_RS23415, WQO_RS23420, WQO_RS23425, WQO_RS23430, WQO_RS23435, WQO_RS23440, WQO_RS23445, WQO_RS23450, WQO_RS23455, WQO_RS23460, WQO_RS26500, WQO_RS26505, WQO_RS26510, WQO_RS26515, WQO_RS26520
beta-Lactam resistance, and Peptide/nickel binding protein, MppA-type: WQO_RS03720, WQO_RS03725, WQO_RS03730, WQO_RS03735, WQO_RS06030, WQO_RS23415, WQO_RS23420, WQO_RS23425, WQO_RS23430, WQO_RS23435, WQO_RS23440, WQO_RS23445, WQO_RS23450, WQO_RS23455, WQO_RS23460
beta-Lactam resistance: WQO_RS23415, WQO_RS23420, WQO_RS23425, WQO_RS23430, WQO_RS23435, WQO_RS23440, WQO_RS23445, WQO_RS23450, WQO_RS23455, WQO_RS23460
